A KEGG organism pathway
Organism: Chitinimonas arctica (Prokaryotes > Bacteria > Betaproteobacteria > Chitinimonas)
Genes are placed on KEGG's reference pathway by orthology. The organism may not use every step.

Genes
  fliE (FNU76_21170): flagellar hook-basal body complex protein FliE [K02408]
  fliF (FNU76_21175): flagellar basal body M-ring protein FliF [K02409]
  fliG (FNU76_21180): flagellar motor switch protein FliG [K02410]
  FNU76_21185: flagellar assembly protein FliH [K02411]
  fliI (FNU76_21190): flagellar protein export ATPase FliI [K02412; EC 7.4.2.8]
  fliJ (FNU76_21195): flagellar export protein FliJ [K02413]
  FNU76_21210: hypothetical protein [K02414]
  FNU76_21215: hypothetical protein [K02415]
  fliM (FNU76_21220): flagellar motor switch protein FliM [K02416]
  fliN (FNU76_21225): flagellar motor switch protein FliN [K02417]
  fliO (FNU76_21230): flagellar biosynthetic protein FliO [K02418]
  fliP (FNU76_21235): flagellar type III secretion system pore protein FliP [K02419]
  fliQ (FNU76_21240): flagellar biosynthesis protein FliQ [K02420]
  fliR (FNU76_21245): flagellar biosynthetic protein FliR [K02421]
  flhA (FNU76_17960): flagellar biosynthesis protein FlhA [K02400]
  flhB (FNU76_17965): flagellar type III secretion system protein FlhB [K02401]
  flgA (FNU76_01000): flagellar basal body P-ring formation protein FlgA [K02386]
  flgB (FNU76_22210): flagellar basal body rod protein FlgB [K02387]
  flgC (FNU76_22215): flagellar basal body rod protein FlgC [K02388]
  FNU76_22220: flagellar hook assembly protein FlgD [K02389]
  FNU76_22225: flagellar hook protein FlgE [K02390]
  flgF (FNU76_22230): flagellar basal-body rod protein FlgF [K02391]
  flgG (FNU76_22235): flagellar basal-body rod protein FlgG [K02392]
  FNU76_22240: flagellar basal body L-ring protein FlgH [K02393]
  FNU76_22245: flagellar basal body P-ring protein FlgI [K02394]
  flgJ (FNU76_22250): flagellar assembly peptidoglycan hydrolase FlgJ [K02395]
  flgK (FNU76_22255): flagellar hook-associated protein FlgK [K02396]
  flgL (FNU76_22260): flagellar hook-associated protein 3 [K02397]
  FNU76_07260: flagellin FliC [K02406]
  FNU76_22575: flagellin [K02406]
  FNU76_22625: flagellin [K02406]
  FNU76_17310: hypothetical protein [K02407]
  FNU76_22585: flagellar hook protein FliD [K02407]
  fliS (FNU76_22590): flagellar export chaperone FliS [K02422]
  motA (FNU76_02020): flagellar motor stator protein MotA [K02556]
  FNU76_17940: flagellar motor protein [K02556]
  motB (FNU76_02015): flagellar motor protein MotB [K02557]
  motD (FNU76_18540): flagellar motor protein MotD [K02557]
  flgM (FNU76_18555): flagellar biosynthesis anti-sigma factor FlgM [K02398]
  FNU76_18550: flagellar protein FlgN [K02399]
  FNU76_07940: transporter substrate-binding domain-containing protein [K02424]
  rpoD (FNU76_19420): RNA polymerase sigma factor RpoD [K03086]
  FNU76_08545: RNA polymerase factor sigma-54 [K03092]
  FNU76_21165: sigma-54-dependent Fis family transcriptional regulator [K10943]
  FNU76_17945: RNA polymerase sigma factor FliA [K02405]

The pathway described above: Flagellar assembly - Chitinimonas arctica
KEGG pathway cari02040
Class: Cellular Processes > Cell motility
